# Bacterial chemotaxis - Rhizobium esperanzae
KEGG pathway rez02030
Organism: Rhizobium esperanzae (Prokaryotes > Bacteria > Alphaproteobacteria > Rhizobium)
Derived from the reference map by orthology, which does not show that the pathway is active here.
Class: Cellular Processes > Cell motility

## Interactions and regulation (reference wiring, genes placed by orthology)
- cheA-1/cheA-2 activates cheY group (cheY, AMJ99_CH03578 [cheY], AMJ99_CH00674 [cheY], AMJ99_CH03799 [cheY]) and cheB-1 group (cheB-1, cheB-2, AMJ99_PD00180 [cheB], AMJ99_PD00181 [cheBR]) by phosphorylation.
- cheB-1 group activates and inhibits mcpE group (mcpE, AMJ99_CH00426 [mcp], AMJ99_CH00454 [mcp], AMJ99_CH00429 [mcp], AMJ99_CH00542 [mcp], AMJ99_CH00748 [mcp], AMJ99_CH00749 [mcp], AMJ99_CH00906 [mcp], AMJ99_CH00930 [mcp], AMJ99_CH01279 [mcp], AMJ99_CH01375 [mcp], AMJ99_CH03746 [mcp], AMJ99_CH02994 [mcp], AMJ99_CH03794 [mcp], AMJ99_CH03796 [mcp], AMJ99_PA00209 [mcp], AMJ99_PB00165 [mcp], AMJ99_CH02697 [mcp], AMJ99_PD00272 [mcp], AMJ99_PD00337 [mcp], AMJ99_PD00391 [mcp], AMJ99_PD00529 [tsr]) by demethylation.
- mcpE group activates the complex of cheW-3 group (cheW-3, cheW-1, cheW-2, AMJ99_CH03793 [cheW], AMJ99_CH03797 [cheW]) + cheA-1/cheA-2.
- cheY group acts indirectly on the complex of fliN + fliM + fliG.
- The complex of fliN + fliM + fliG acts indirectly on the complex of motA + motB/AMJ99_CH03788 [motB].
- cheD activates mcpE group.
- cheR-1/cheR-2/AMJ99_PD00181 [cheBR] activates and inhibits mcpE group by methylation.
- AMJ99_CH00673 [cheX] inhibits cheY group by dephosphorylation.
- fliN inhibits cheY group by dephosphorylation.
- D-Ribose activates rbsB-2 group (rbsB-2, rbsB-1, AMJ99_PA00229 [rbsB], AMJ99_CH03928 [rbsB], AMJ99_PB00123 [rbsB], AMJ99_PB00135 [rbsB], AMJ99_PB00151 [rbsB], AMJ99_PB00157 [rbsB], AMJ99_CH03445 [rbsB], AMJ99_PD00301 [rbsB], AMJ99_PD00305 [rbsB], AMJ99_PA00206 [rbsB], AMJ99_PD00558 [rbsB], AMJ99_CH00507 [rbsB]).
- Dipeptide activates dppA.
- Serine activates AMJ99_PD00529 [tsr].
- AMJ99_PD00529 [tsr] activates the complex of cheW-3 group + cheA-1/cheA-2.

## Genes
- AMJ99_CH00426: methyl-accepting chemotaxis protein [K03406]
- AMJ99_CH00454: methyl-accepting chemotaxis protein [K03406]
- AMJ99_CH00429: methyl-accepting chemotaxis protein [K03406]
- AMJ99_CH00542: methyl-accepting chemotaxis protein [K03406]
- mcpE (AMJ99_CH00672): methyl-accepting chemotaxis protein McpE [K03406]
- AMJ99_CH00748: methyl-accepting chemotaxis protein [K03406]
- AMJ99_CH00749: methyl-accepting chemotaxis protein [K03406]
- AMJ99_CH00906: methyl-accepting chemotaxis protein [K03406]
- AMJ99_CH00930: methyl-accepting chemotaxis protein [K03406]
- AMJ99_CH01279: methyl-accepting chemotaxis protein [K03406]
- AMJ99_CH01375: methyl-accepting chemotaxis protein [K03406]
- AMJ99_CH03746: methyl-accepting chemotaxis protein [K03406]
- AMJ99_CH02994: methyl-accepting chemotaxis protein [K03406]
- AMJ99_CH03794: methyl-accepting chemotaxis protein [K03406]
- AMJ99_CH03796: methyl-accepting chemotaxis protein [K03406]
- AMJ99_PA00209: methyl-accepting chemotaxis protein [K03406]
- AMJ99_PB00165: methyl-accepting chemotaxis protein [K03406]
- AMJ99_CH02697: methyl-accepting chemotaxis protein [K03406]
- AMJ99_PD00272: methyl-accepting chemotaxis protein [K03406]
- AMJ99_PD00337: methyl-accepting chemotaxis domain-containing protein [K03406]
- AMJ99_PD00391: methyl-accepting chemotaxis protein [K03406]
- AMJ99_PD00529: methyl-accepting chemotaxis protein [K05874]
- AMJ99_PA00229: sugar ABC transporter substrate-binding protein [K10439]
- AMJ99_CH03928: ribose ABC transporter substrate-binding protein [K10439]
- AMJ99_PB00123: sugar ABC transporter substrate-binding protein [K10439]
- AMJ99_PB00135: sugar ABC transporter substrate-binding protein [K10439]
- AMJ99_PB00151: sugar ABC transporter substrate-binding protein [K10439]
- AMJ99_PB00157: sugar ABC transporter substrate-binding protein [K10439]
- rbsB-2 (AMJ99_CH02533): ribose ABC transporter substrate-binding protein RbsB 2 [K10439]
- AMJ99_CH03445: sugar ABC transporter substrate-binding protein [K10439]
- AMJ99_PD00301: sugar ABC transporter substrate-binding protein [K10439]
- AMJ99_PD00305: sugar ABC transporter substrate-binding protein [K10439]
- rbsB-1 (AMJ99_CH00646): ribose ABC transporter substrate-binding protein RbsB 1 [K10439]
- AMJ99_PA00206: sugar ABC transporter substrate-binding protein [K10439]
- AMJ99_PD00558: sugar ABC transporter substrate-binding protein [K10439]
- AMJ99_CH00507: ABC transporter substrate-binding protein [K10439]
- dppA (AMJ99_CH00772): dipeptide ABC transporter substrate-binding protein DppA [K12368]
- cheA-1 (AMJ99_CH00675): histidine kinase chemotaxis protein CheA 1 [K03407; EC 2.7.13.3]
- cheA-2 (AMJ99_CH03798): histidine kinase chemotaxis protein CheA 2 [K03407; EC 2.7.13.3]
- cheW-3 (AMJ99_CH04130): chemotaxis signal transduction protein CheW 3 [K03408]
- cheW-1 (AMJ99_CH00676): chemotaxis signal transduction protein CheW 1 [K03408]
- cheW-2 (AMJ99_CH02995): chemotaxis signal transduction protein CheW 2 [K03408]
- AMJ99_CH03793: chemotaxis signal transduction CheW-like protein [K03408]
- AMJ99_CH03797: chemotaxis signal transduction CheW-like protein [K03408]
- AMJ99_CH03578: response regulator CheY-like domain-containing protein [K03413]
- AMJ99_CH00674: response regulator CheY-like domain-containing protein [K03413]
- cheY (AMJ99_CH00679): chemotaxis protein CheY [K03413]
- AMJ99_CH03799: response regulator CheY-like domain-containing protein [K03413]
- AMJ99_CH00673: sulfate transporter/antisigma-factor antagonist STAS domain-containing protein [K03409]
- AMJ99_PD00180: protein-glutamate methylesterase CheB-type protein [K03412; EC 3.1.1.61, 3.5.1.44]
- cheB-1 (AMJ99_CH00678): methyl-accepting chemotaxis protein methylesterase 1 [K03412; EC 3.1.1.61, 3.5.1.44]
- cheB-2 (AMJ99_CH03791): methyl-accepting chemotaxis protein methylesterase 2 [K03412; EC 3.1.1.61, 3.5.1.44]
- AMJ99_PD00181: protein-glutamate methyltransferase CheR-type protein [K13924; EC 2.1.1.80, 3.1.1.61]
- cheD (AMJ99_CH00680): chemoreceptor protein-glutamine glutaminase [K03411; EC 3.5.1.44]
- cheR-1 (AMJ99_CH00677): methyl-accepting chemotaxis protein O-methyltransferase 1 [K00575; EC 2.1.1.80]
- cheR-2 (AMJ99_CH03792): methyl-accepting chemotaxis protein O-methyltransferase 2 [K00575; EC 2.1.1.80]
- fliG (AMJ99_CH00688): flagellar motor switch protein FliG [K02410]
- fliM (AMJ99_CH00690): flagellar motor switch protein FliM [K02416]
- fliN (AMJ99_CH00689): flagellar motor switch protein FliN [K02417]
- motA (AMJ99_CH00691): motility protein MotA [K02556]
- motB (AMJ99_CH00713): flagellar motor protein MotB [K02557]
- AMJ99_CH03788: OmpA/MotB family outer membrane protein [K02557]
